Regulon: AALP_AA1G248600 targets
Species: Arabis alpina
Database: PlantRegMap
Method: promoter motif matches that lie in conserved elements or pass the FunTFBS conservation filter

Targets with a functional binding site (FunTFBS) (365):
AALP_AA4G006500, AALP_AA3G165200, AALP_AA1G217200, AALP_AA7G153100, AALP_AAs70636U000500, AALP_AA4G243200, AALP_AA3G266300, AALP_AA6G330600, AALP_AA8G082300, AALP_AAs62100U000100, AALP_AA3G040800, AALP_AA2G033800, AALP_AA5G124100, AALP_AA2G172500, AALP_AA8G088600, AALP_AA1G131500, AALP_AA7G036400, AALP_AA6G075000, AALP_AA8G502600, AALP_AA8G257700, AALP_AA3G355300, AALP_AAs63807U000100, AALP_AA7G269800, AALP_AA1G283100, AALP_AA5G118100,
AALP_AA6G285500, AALP_AA4G168300, AALP_AA3G080600, AALP_AA6G111400, AALP_AA4G227500, AALP_AA3G286400, AALP_AA8G194600, AALP_AA5G067700, AALP_AA4G169200, AALP_AA4G179200, AALP_AA3G166800, AALP_AA8G203300, AALP_AA8G045600, AALP_AA7G095700, AALP_AA3G029800, AALP_AA2G207800, AALP_AA8G111300, AALP_AAs42893U000200, AALP_AA3G103400, AALP_AA2G115300, AALP_AA6G028600, AALP_AA6G038400, AALP_AA1G258500, AALP_AA5G265300, AALP_AA5G005000,
AALP_AA1G055300, AALP_AA4G066900, AALP_AA1G204700, AALP_AA1G173700, AALP_AA8G352100, AALP_AA2G135400, AALP_AA5G004100, AALP_AA5G112600, AALP_AA4G002100, AALP_AA7G148200, AALP_AA4G080700, AALP_AA1G113900, AALP_AA4G171400, AALP_AA8G092800, AALP_AA7G098000, AALP_AA1G062100, AALP_AA1G174400, AALP_AA1G342100, AALP_AA5G152000, AALP_AA7G227100, AALP_AA2G029300, AALP_AA3G350700, AALP_AA5G159200, AALP_AA8G503500, AALP_AA5G165700,
AALP_AAs61025U000300, AALP_AA7G040100, AALP_AA5G036200, AALP_AA8G505600, AALP_AA1G279500, AALP_AA5G188400, AALP_AA3G103500, AALP_AA8G398900, AALP_AA4G129500, AALP_AA3G270400, AALP_AA1G342000, AALP_AA8G056900, AALP_AA4G147200, AALP_AA4G220500, AALP_AA4G160800, AALP_AA1G150200, AALP_AA6G084200, AALP_AA2G191600, AALP_AA4G025200, AALP_AA1G350000, AALP_AA6G300000, AALP_AA4G135600, AALP_AA7G001000, AALP_AA6G293300, MLO,
AALP_AA4G267800, AALP_AA2G102900, AALP_AA6G172700, AALP_AA4G268500, AALP_AA6G124900, AALP_AA6G310000, AALP_AA5G033300, AALP_AA8G231800, AALP_AAs43532U000100, AALP_AA6G235000, AALP_AA7G142100, AALP_AA4G015400, AALP_AA8G092900, AALP_AA3G160300, AALP_AA6G181700, AALP_AA8G089200, AALP_AA8G482100, AALP_AA1G177200, AALP_AA1G258200, AALP_AA5G199700, AALP_AA7G147000, AALP_AA7G041000, AALP_AA8G170400, AALP_AA4G049800, AALP_AA4G078200,
AALP_AA8G182600, AALP_AA1G187100, AALP_AA2G207200, AALP_AA5G219000, AALP_AA1G054100, AALP_AA7G120400, AALP_AA2G188600, AALP_AA1G173400, AALP_AA3G116300, AALP_AA3G249200, AALP_AA2G074800, AALP_AA8G208700, AALP_AA7G057900, AALP_AA3G293600, AALP_AA2G017400, AALP_AA6G347100, AALP_AA1G125800, AALP_AA1G049200, AALP_AA5G002300, AALP_AAs50665U000700, AALP_AA2G133300, AALP_AA4G081300, AALP_AA6G185800, AALP_AA3G283700, AALP_AA7G100400,
AALP_AA2G065200, AALP_AA4G146300, AALP_AA8G162900, AALP_AA8G497000, AALP_AA4G192900, AALP_AA6G170900, AALP_AA2G177100, AALP_AA7G259900, AALP_AA7G191400, AALP_AA2G032700, AALP_AA1G285200, AALP_AA4G224000, AALP_AA3G276600, AALP_AA8G199900, AALP_AA5G276400, AALP_AA5G181500, AALP_AAs47561U001000, AALP_AA7G048100, AALP_AA7G237700, AALP_AA7G040000, AALP_AA3G040300, AALP_AAs57408U000300, AALP_AA5G287500, AALP_AA7G085400, AALP_AA2G249300,
AALP_AA4G232300, AALP_AA2G199200, AALP_AA7G077200, AALP_AA7G272400, AALP_AA1G154400, AALP_AA7G004500, AALP_AA5G032600, AALP_AA7G075300, AALP_AA6G303600, AALP_AAs40209U000100, AALP_AA7G143200, AALP_AA6G274700, AALP_AA5G223100, AALP_AA1G189900, AALP_AA1G204800, AALP_AA4G193000, AALP_AA2G224800, AALP_AA4G220600, AALP_AA8G283600, AALP_AA6G116200, AALP_AA5G248500, AALP_AA8G240600, AALP_AA6G116300, AALP_AA5G097600, AALP_AA3G070700,
AALP_AAs57561U000200, AALP_AA8G423800, AALP_AA1G066200, AALP_AA8G380800, AALP_AA3G075000, AALP_AA5G251400, AALP_AA8G315400, AALP_AA7G143100, AALP_AA8G050100, AALP_AA6G285400, AALP_AA1G268900, AALP_AA3G357700, AALP_AA7G084100, AALP_AA3G092800, AALP_AA6G251500, AALP_AA8G365500, AALP_AA5G165900, AALP_AA1G318800, AALP_AA1G084600, AALP_AA4G207400, AALP_AA4G163800, AALP_AA5G088900, AALP_AA1G055400, AALP_AA2G161000, AALP_AA6G047600,
AALP_AA7G208300, AALP_AA1G178900, AALP_AA2G249200, AALP_AA3G115800, AALP_AA8G306300, AALP_AA5G030700, AALP_AA7G114400, AALP_AA4G097100, AALP_AA4G145500, AALP_AA5G292100, AALP_AA4G101400, AALP_AA3G112200, AALP_AA8G372200, AALP_AA5G019800, AALP_AA4G032900, AALP_AA8G376600, AALP_AA8G093700, AALP_AA8G082400, AALP_AA8G478500, AALP_AA8G346900, AALP_AAs70859U000100, AALP_AA5G152500, AALP_AA1G219900, AALP_AA7G200700, AALP_AA8G078500,
AALP_AAs48252U001200, AALP_AA7G253500, AALP_AA8G010800, AALP_AA5G134100, AALP_AA2G249000, AALP_AA5G195500, AALP_AA6G232400, AALP_AA8G124700, AALP_AA8G450400, AALP_AA6G349300, AALP_AA7G092700, AALP_AA2G152000, AALP_AA1G019200, AALP_AA7G234900, AALP_AA1G258100, AALP_AA5G221500, AALP_AA7G068300, AALP_AA6G299900, AALP_AA8G138700, AALP_AA8G374700, AALP_AA6G180500, AALP_AA3G100000, AALP_AA1G301500, AALP_AA4G026700, AALP_AA3G292100,
AALP_AA1G118200, AALP_AA6G241100, AALP_AA8G372100, AALP_AA4G041000, AALP_AA6G139100, AALP_AA8G432900, AALP_AA4G203900, AALP_AA7G244900, AALP_AA2G085700, AALP_AA3G121000, AALP_AA8G293200, AALP_AA2G213100, AALP_AA2G083600, AALP_AA7G186000, AALP_AA3G243200, AALP_AA7G093900, AALP_AA3G372700, AALP_AA3G315700, AALP_AA3G325700, AALP_AA8G364800, AALP_AA3G299400, AALP_AA5G062100, AALP_AA6G038700, AALP_AA1G069900, AALP_AA3G322000,
AALP_AA1G235500, AALP_AA8G137400, AALP_AA7G235900, AALP_AA1G276000, AALP_AA8G511800, AALP_AA1G219800, AALP_AA4G000200, AALP_AA8G284500, AALP_AA5G158500, AALP_AA5G199300, AALP_AA8G410200, AALP_AA7G163100, AALP_AA6G214700, AALP_AA2G216200, AALP_AA8G199000, AALP_AA8G389600, AALP_AA8G374000, AALP_AA6G217600, AALP_AA1G347600, AALP_AA6G236000, AALP_AA8G425300, AALP_AA1G307500, AALP_AA7G129800, AALP_AA1G002800, AALP_AA7G065000,
AALP_AA4G245800, AALP_AA3G049400, AALP_AA3G126500, AALP_AA2G011000, AALP_AAs60498U000100, AALP_AA6G197000, AALP_AAs66918U000500, AALP_AA3G359900, AALP_AA7G033100, AALP_AA5G084700, AALP_AA5G279700, AALP_AA6G061800, AALP_AA7G235400, AALP_AA5G122700, AALP_AA2G116500, AALP_AA4G145400, AALP_AA7G085100, AALP_AA4G273000, AALP_AA6G310200, AALP_AA5G124000, AALP_AA8G045500, AALP_AA8G258700, AALP_AA2G105400, AALP_AA4G147100, AALP_AA8G094200,
AALP_AA6G192300, AALP_AA8G077100, AALP_AA5G036000, AALP_AA5G030800, AALP_AA1G092200, AALP_AA5G158100, AALP_AA5G091500, AALP_AA5G233000, AALP_AA4G095200, AALP_AA5G165600, AALP_AAs64694U000300, AALP_AA1G192600, AALP_AA3G009700, AALP_AA2G145400, AALP_AA8G208400

Targets with a motif in a conserved element (836):
AALP_AA3G301600, AALP_AA8G012200, AALP_AA3G083900, AALP_AA2G078300, AALP_AA3G309100, AALP_AA4G177000, AALP_AAs67536U000100, AALP_AA7G022200, AALP_AA7G029200, AALP_AA8G465200, AALP_AA8G349500, AALP_AA1G039800, AALP_AA3G151100, AALP_AA3G318600, AALP_AA6G303900, AALP_AA7G012900, AALP_AA8G445800, AALP_AA1G276600, AALP_AA7G150700, AALP_AA8G266700, AALP_AA8G063700, AALP_AA4G099600, AALP_AA3G048200, AALP_AA3G320900, AALP_AA4G043500,
AALP_AA1G218000, AALP_AA1G054000, AALP_AAs74153U000100, AALP_AA4G143900, AALP_AA5G163500, AALP_AA7G020300, AALP_AA6G343600, AALP_AA1G266500, AALP_AA8G486000, AALP_AA4G262000, AALP_AA3G115600, AALP_AA8G432300, AALP_AA1G192900, AALP_AA6G067100, AALP_AA5G288600, AALP_AA7G181100, AALP_AA4G163900, AALP_AA7G109900, AALP_AA1G171600, AALP_AA1G065800, AALP_AA5G090800, AALP_AA3G304200, AALP_AA3G207400, AALP_AA1G318700, AALP_AA3G334900,
AALP_AA5G225800, AALP_AA4G141400, AALP_AA1G242000, AALP_AA8G369900, AALP_AA8G479800, AALP_AA4G192700, AALP_AA5G176000, AALP_AA3G077700, AALP_AAs74153U000300, AALP_AA4G161700, AALP_AAs63180U000500, AALP_AA8G010200, AALP_AA8G352500, AALP_AA8G412300, AALP_AA1G036700, AALP_AA8G387300, AALP_AA8G310900, AALP_AA2G021000, AALP_AA2G220500, AALP_AAs50029U000100, AALP_AA1G145000, AALP_AA7G076100, AALP_AA3G364100, AALP_AA7G263500, AALP_AA8G071700,
AALP_AA6G130300, AALP_AA8G238700, AALP_AA1G327900, AALP_AA5G253000, AALP_AA5G290600, AALP_AA7G258600, AALP_AA4G242900, AALP_AA8G212300, PFK, AALP_AA1G118100, AALP_AA7G161100, AALP_AA2G079600, AALP_AA1G321100, AALP_AA6G307100, AALP_AA3G331000, AALP_AA1G251500, AALP_AA8G437700, AALP_AA8G024000, AALP_AA8G396100, AALP_AA3G001600, AALP_AA3G143300, AALP_AA1G140400, AALP_AA5G114400, AALP_AA8G201300, AALP_AA7G218000,
AALP_AA3G327900, AALP_AA6G291600, AALP_AA5G001400, AALP_AA4G169000, AALP_AA1G158100, AALP_AAs42556U000600, AALP_AA4G204500, AALP_AA2G190600, AALP_AA8G472400, AALP_AA3G171100, AALP_AA3G010000, AALP_AA4G259800, AALP_AA6G255900, AALP_AA7G111300, AALP_AA3G143200, AALP_AA1G255900, AALP_AA8G013900, AALP_AA5G117400, AALP_AA3G043900, AALP_AA2G083100, AALP_AA5G038800, AALP_AA8G222000, AALP_AAs73797U000400, AALP_AA5G230600, AALP_AA5G293500,
AALP_AA4G135200, AALP_AA4G038600, AALP_AA7G048900, AALP_AA1G256600, AALP_AA1G237600, AALP_AA3G348000, AALP_AA3G117600, AALP_AA7G259600, AALP_AA8G445600, AALP_AA1G157400, AALP_AA1G273600, AALP_AA7G137000, AALP_AA6G326700, AALP_AA1G015300, AALP_AA8G424200, AALP_AA8G076300, AALP_AA8G001600, AALP_AA1G018300, AALP_AA5G114700, AALP_AA8G038100, AALP_AA8G365300, AALP_AA1G134000, AALP_AA2G263100, AALP_AA8G013300, AALP_AA8G436000,
AALP_AA1G176100, AALP_AA7G102000, AALP_AA8G394000, AALP_AA3G349300, AALP_AA3G082600, AALP_AA6G152800, AALP_AA8G135000, AALP_AA8G101600, AALP_AA7G042000, AALP_AA6G208000, AALP_AA4G120400, AALP_AAs62519U000200, AALP_AA5G221600, AALP_AA1G280700, AALP_AA8G291100, AALP_AA8G229200, AALP_AA8G274500, AALP_AAs67877U000100, AALP_AA4G215700, AALP_AA3G026800, AALP_AA5G101300, AALP_AA5G291900, AALP_AA6G139900, AALP_AA8G348700, AALP_AA8G050000,
AALP_AA5G140900, AALP_AA1G158800, AALP_AA8G477900, AALP_AA3G083200, AALP_AA8G314800, AALP_AA7G222000, AALP_AA8G409900, AALP_AA4G215300, AALP_AA4G121400, AALP_AA1G205000, AALP_AA3G247400, AALP_AA4G140200, AALP_AA2G256600, AALP_AA3G360000, AALP_AA5G018400, AALP_AA6G042100, AALP_AA7G147600, AALP_AA3G256600, AALP_AA4G228100, AALP_AA2G176600, AALP_AA5G173500, AALP_AA8G494700, AALP_AA2G115900, AALP_AA4G038500, AALP_AA4G251500,
AALP_AA8G321800, AALP_AA2G240100, AALP_AA4G220300, AALP_AA2G167200, AALP_AA8G439600, AALP_AA8G463600, AALP_AA6G324400, AALP_AA8G444000, AALP_AA8G171500, AALP_AA1G168100, AALP_AA7G161000, AALP_AA8G221900, AALP_AA8G196900, AALP_AA5G078300, AALP_AA4G233000, AALP_AA1G041900, AALP_AA6G152100, AALP_AA2G159200, AALP_AA6G026400, AALP_AA6G297400, AALP_AA5G023700, AALP_AA5G114800, AALP_AA3G037300, AALP_AA3G105800, AALP_AA3G010300,
AALP_AA5G202300, AALP_AA6G340000, AALP_AA3G010400, AALP_AA5G234200, AALP_AA1G034200, AALP_AA3G280000, AALP_AA1G016400, AALP_AA6G055100, AALP_AA1G316900, AALP_AA8G095700, AALP_AA8G359500, AALP_AA1G066500, AALP_AA1G105800, AALP_AA8G040200, AALP_AAs55026U000200, AALP_AAs68437U000400, AALP_AA7G260600, AALP_AA5G214200, AALP_AA8G354800, AALP_AA3G247800, AALP_AA8G423100, AALP_AA6G209900, AALP_AA8G039900, AALP_AA4G130300, AALP_AA8G136300,
AALP_AA3G257100, AALP_AA1G240700, AALP_AA8G404300, AALP_AA8G316200, AALP_AA3G195800, AALP_AA2G224000, AALP_AA5G033900, AALP_AA5G174300, AALP_AA5G000700, AALP_AA4G262400, AALP_AA3G317600, AALP_AA7G026700, AALP_AA8G207200, AALP_AA3G226700, AALP_AA8G422800, AALP_AA8G494500, AALP_AA4G211500, AALP_AA8G170600, AALP_AA1G196800, AALP_AA3G162300, AALP_AA4G238600, AALP_AA1G175600, AALP_AA8G116200, AALP_AA5G147000, AALP_AA2G165200,
AALP_AAs63430U000100, AALP_AA3G147100, AALP_AA6G203500, AALP_AA8G450300, AALP_AA6G126700, AALP_AA8G446600, AALP_AA5G000300, AALP_AA8G493000, AALP_AA2G043100, AALP_AA6G264900, AALP_AA8G199200, AALP_AA8G050500, AALP_AA3G262800, AALP_AA3G206800, AALP_AA6G160700, AALP_AA1G333000, AALP_AA7G018600, AALP_AA6G136800, AALP_AA7G263000, AALP_AA3G360800, AALP_AA2G176000, AALP_AAs65934U000800, AALP_AA3G240300, AALP_AA3G093400, AALP_AA5G000400,
AALP_AA7G262500, AALP_AA5G211900, AALP_AA6G045100, AALP_AA5G086100, AALP_AA8G211100, AALP_AA6G339800, AALP_AA8G197800, AALP_AAs39140U000400, AALP_AA7G001400, AALP_AA6G224000, AALP_AA5G234500, AALP_AAs53505U000200, AALP_AA1G117600, AALP_AA7G046400, AALP_AA8G253900, AALP_AA6G210200, AALP_AA7G107700, AALP_AA3G309000, AALP_AA8G403600, AALP_AA6G307400, AALP_AA2G076200, AALP_AA7G203400, AALP_AA3G355200, AALP_AA1G032400, AALP_AA1G117700,
AALP_AA8G254000, AALP_AA5G097500, AALP_AA1G286900, AALP_AA5G093200, AALP_AA6G301200, AALP_AA7G255200, AALP_AA4G046600, AALP_AAs68934U000300, AALP_AA6G348200, AALP_AA8G037300, AALP_AA8G487600, AALP_AA8G182900, AALP_AAs46970U000100, AALP_AA8G362600, AALP_AA6G101300, AALP_AA7G276000, AALP_AA6G265800, AALP_AA8G251700, AALP_AAs50780U000100, AALP_AA5G215600, AALP_AA3G196500, AALP_AA1G224000, AALP_AA3G362300, AALP_AA3G205500, AALP_AA4G128000,
AALP_AA5G114300, AALP_AA4G144000, AALP_AA8G174300, AALP_AAs55560U000700, AALP_AA6G291500, AALP_AA1G263300, AALP_AA7G240200, AALP_AA3G263700, AALP_AA8G261300, AALP_AA2G145500, AALP_AA1G096000, AALP_AA3G051800, AALP_AA5G048800, AALP_AA4G047800, AALP_AA1G180000, AALP_AA1G282900, AALP_AA5G292800, AALP_AA5G068000, AALP_AA5G262800, AALP_AA6G310900, AALP_AA7G172600, AALP_AA8G088200, AALP_AA2G055100, AALP_AA6G260900, AALP_AAs73724U000100,
AALP_AA8G340900, AALP_AA8G511300, AALP_AA8G513700, AALP_AA8G026200, AALP_AA1G020000, AALP_AA3G018600, AALP_AA6G173400, AALP_AA2G191700, AALP_AA3G109600, AALP_AA3G004600, AALP_AA8G076800, AALP_AA1G040700, AALP_AA8G049900, AALP_AA6G025300, AALP_AA1G294400, AALP_AA7G023700, AALP_AA7G012800, AALP_AAs66884U000100, AALP_AA8G109100, AALP_AA1G018900, AALP_AA6G181200, AALP_AA8G485700, AALP_AA1G157100, AALP_AA7G213300, AALP_AA3G159400,
AALP_AA5G217000, AALP_AA8G171600, AALP_AA3G036900, AALP_AA1G183800, AALP_AA3G181200, AALP_AA2G199000, AALP_AA1G171700, AALP_AA3G143600, AALP_AA8G270600, AALP_AA8G317500, AALP_AA1G221100, AALP_AA7G185600, AALP_AA8G161500, AALP_AA7G148000, AALP_AA8G052700, AALP_AA6G157600, AALP_AAs51321U000500, AALP_AA8G493200, AALP_AA7G202000, AALP_AA5G074000, AALP_AAs39140U000500, AALP_AA4G242800, AALP_AA4G032800, AALP_AA7G091600, AALP_AA8G188200,
AALP_AA8G061000, AALP_AA5G103500, AALP_AA7G149700, AALP_AA2G260700, AALP_AA2G071300, AALP_AA3G200300, AALP_AA2G217600, AALP_AA8G484700, AALP_AA8G205300, AALP_AA7G178600, AALP_AA8G017500, AALP_AA1G341900, AALP_AA3G071200, AALP_AA8G252200, AALP_AA3G146600, AALP_AA5G101600, AALP_AA4G092900, AALP_AA1G149600, AALP_AA3G103100, AALP_AA8G422900, AALP_AA2G121500, AALP_AA7G043400, AALP_AA1G059400, AALP_AA5G053400, AALP_AA2G062200,
AALP_AA8G135800, AALP_AA8G510400, AALP_AA7G099500, AALP_AA3G205200, AALP_AA8G170900, AALP_AA4G175400, AALP_AA4G157600, AALP_AA3G240500, AALP_AA3G207500, AALP_AA8G131900, AALP_AA3G133200, AALP_AA5G267800, AALP_AAs45999U000100, AALP_AA7G203300, AALP_AA3G104100, AALP_AA5G027800, AALP_AA7G036300, AALP_AA6G054000, AALP_AA2G223900, AALP_AA1G053900, AALP_AA3G076800, AALP_AA7G279900, AALP_AA1G031300, AALP_AA8G202300, AALP_AA4G235500,
AALP_AA6G142300, AALP_AA5G011000, AALP_AA5G024800, AALP_AA3G369900, AALP_AA8G314300, AALP_AA1G332300, AALP_AA5G113000, AALP_AA3G252200, AALP_AA1G015200, AALP_AA4G190800, AALP_AA1G327600, AALP_AA5G213900, AALP_AA3G009400, AALP_AA8G082700, AALP_AA8G007000, AALP_AA1G318600, AALP_AA5G108400, AALP_AA7G264500, AALP_AA2G000600, AALP_AA7G115000, AALP_AA7G247500, AALP_AA5G242400, AALP_AA1G286200, AALP_AA5G276200, AALP_AA1G139100,
AALP_AA8G017800, AALP_AA2G239500, AALP_AA8G041900, AALP_AA5G205000, AALP_AA3G371700, AALP_AA4G223300, AALP_AA8G173400, AALP_AA1G331800, AALP_AA4G204400, AALP_AA3G297600, AALP_AA6G197500, AALP_AA8G371600, AALP_AA3G000100, AALP_AA1G014500, AALP_AA8G360200, AALP_AA4G160500, AALP_AA3G204700, AALP_AA5G274300, AALP_AA6G326200, AALP_AA6G207400, AALP_AA8G160800, AALP_AA5G235900, AALP_AA6G146800, AALP_AAs48252U000400, AALP_AA8G457100,
AALP_AA7G247600, AALP_AA3G360900, AALP_AA6G312900, AALP_AA5G268900, AALP_AA5G155400, AALP_AA1G016500, AALP_AA1G283700, AALP_AA3G228400, AALP_AA2G178400, AALP_AA2G084000, AALP_AA1G338400, AALP_AA1G200300, AALP_AA3G135100, AALP_AA2G017800, AALP_AA8G275300, AALP_AA8G308700, AALP_AA3G223900, AALP_AAs60756U000100, AALP_AA1G066400, AALP_AA4G186500, AALP_AA4G120500, AALP_AA8G202400, AALP_AA1G282500, AALP_AA3G062600, AALP_AA8G360600,
AALP_AAs73517U000100, AALP_AA7G262900, AALP_AA1G071500, AALP_AA7G197000, AALP_AA3G146400, AALP_AA1G171800, AALP_AA6G020500, AALP_AA5G107300, AALP_AA6G152300, AALP_AA3G271100, AALP_AA6G141500, AALP_AA5G003200, AALP_AA4G089300, AALP_AA6G303700, AALP_AA6G011700, AALP_AA1G198200, AALP_AA8G335900, AALP_AA2G031400, AALP_AA6G294400, AALP_AA5G151600, AALP_AA3G133300, AALP_AA5G103100, AALP_AA8G460100, AALP_AA6G013400, AALP_AA8G478400,
AALP_AA4G076600, AALP_AA2G135600, AALP_AA4G119000, AALP_AA4G170800, AALP_AA5G255700, AALP_AA5G270800, AALP_AA8G240100, AALP_AA2G195400, AALP_AA6G274800, AALP_AA8G047900, AALP_AA2G093100, AALP_AA1G158200, AALP_AA6G172400, AALP_AA6G055600, AALP_AA8G288400, AALP_AA1G130500, AALP_AA3G170900, AALP_AA1G112300, AALP_AA2G238600, AALP_AA8G443900, AALP_AA5G214300, AALP_AA5G191200, AALP_AA5G277700, AALP_AA7G258900, AALP_AA5G256100,
AALP_AA3G133100, AALP_AA8G493300, AALP_AA8G277600, AALP_AA5G121500, AALP_AA1G103400, AALP_AA4G035600, AALP_AA3G010700, AALP_AA7G161400, AALP_AA8G484800, AALP_AA2G051600, AALP_AA6G259000, AALP_AA7G083900, AALP_AA1G330200, AALP_AA7G119600, AALP_AA7G103100, AALP_AAs61696U000200, AALP_AA8G135700, AALP_AA1G332200, AALP_AA8G307400, AALP_AA5G161200, AALP_AA6G304000, AALP_AA8G132000, AALP_AA2G200400, AALP_AA6G284300, AALP_AA6G256600,
AALP_AA8G176600, AALP_AA3G140000, AALP_AAs39056U000200, AALP_AA8G189000, AALP_AA8G099100, AALP_AA2G224400, AALP_AA3G031200, AALP_AA3G323300, AALP_AA5G132900, AALP_AA5G276100, AALP_AA1G304700, AALP_AA1G339600, AALP_AA7G086500, AALP_AA8G231600, AALP_AA4G135300, AALP_AA8G088900, AALP_AAs68934U000200, AALP_AA5G172900, AALP_AA3G196700, AALP_AA3G042300, AALP_AA6G230800, AALP_AA8G028900, AALP_AAs60950U000100, AALP_AA8G087500, AALP_AA2G171400,
AALP_AA3G114400, AALP_AA3G068400, AALP_AA8G370900, AALP_AA3G222600, AALP_AA8G000300, AALP_AA5G290700, AALP_AA8G314700, AALP_AA6G232900, AALP_AA8G183600, AALP_AA3G207900, AALP_AA5G201800, AALP_AA5G163600, AALP_AA1G248800, AALP_AA8G089700, AALP_AA7G130200, AALP_AA1G070300, AALP_AAs42393U000600, AALP_AA1G232300, AALP_AA2G236500, AALP_AA8G067400, AALP_AA6G235200, AALP_AA8G131100, AALP_AA8G058800, AALP_AA1G188300, AALP_AA5G136800,
AALP_AA3G104000, AALP_AA8G026300, AALP_AA3G022300, AALP_AA4G161100, AALP_AAs72355U000600, AALP_AA2G072100, AALP_AA5G000600, AALP_AA7G137500, AALP_AA3G279500, AALP_AA4G272400, AALP_AA3G332200, AALP_AA3G062000, AALP_AA1G319600, AALP_AA7G129900, AALP_AA5G082000, AALP_AA3G308900, AALP_AA1G168900, AALP_AAs42443U000100, AALP_AA6G156000, AALP_AA3G174800, AALP_AA8G505800, AALP_AA8G088700, AALP_AA3G310700, AALP_AA8G043700, AALP_AA2G186200,
AALP_AA4G129700, AALP_AA8G119600, AALP_AA7G241700, AALP_AA3G042000, AALP_AA8G412600, AALP_AA7G045500, AALP_AA5G151800, AALP_AA8G502100, AALP_AA3G134800, AALP_AA7G266400, AALP_AA3G308000, AALP_AA5G185500, SPL7, AALP_AA5G093300, AALP_AA8G261400, AALP_AA8G373300, AALP_AA7G086700, AALP_AA4G081200, AALP_AA7G196800, AALP_AA3G076900, AALP_AA8G080900, AALP_AA8G083700, AALP_AA8G079500, AALP_AA5G212500, AALP_AA2G055200,
AALP_AA4G001500, AALP_AA3G135700, AALP_AAs45999U001000, AALP_AA7G015200, AALP_AA8G009600, AALP_AA5G152900, AALP_AA8G472600, AALP_AA7G147900, AALP_AA3G340500, AALP_AA6G285100, AALP_AA3G079200, AALP_AA8G505700, AALP_AA7G243100, AALP_AAs45999U000300, AALP_AA4G272500, AALP_AA6G078300, AALP_AA3G005900, AALP_AA6G292800, AALP_AA3G353300, AALP_AA1G120500, AALP_AA6G195300, AALP_AA4G186200, AALP_AAs71746U000200, AALP_AA1G022900, AALP_AAs68488U001300,
AALP_AA3G009500, AALP_AA3G083300, AALP_AA2G000100, AALP_AA8G375900, AALP_AA1G295600, AALP_AA7G004300, AALP_AA1G247500, AALP_AA8G342300, AALP_AA3G017000, AALP_AA5G100200, AALP_AA8G065400, AALP_AA6G300500, AALP_AA8G362000, AALP_AA5G292900, AALP_AA5G146900, AALP_AA5G017000, AALP_AA1G125100, AALP_AA6G208700, AALP_AA8G361900, AALP_AA3G169500, AALP_AA7G147500, AALP_AA4G037800, AALP_AA3G301200, AALP_AA8G031500, AALP_AA7G230700,
AALP_AA8G401900, AALP_AA6G202500, AALP_AA6G142000, AALP_AA5G214400, AALP_AA3G050900, AALP_AA3G182900, AALP_AA2G234700, AALP_AA2G121200, AALP_AA6G169000, AALP_AA7G188500, AALP_AA5G172200, AALP_AA8G197400, AALP_AA8G188800, AALP_AA1G283800, AALP_AA8G473700, AALP_AA2G054200, AALP_AA7G247300, AALP_AA6G197600, AALP_AA4G251100, AALP_AA1G174600, AALP_AA3G375100, AALP_AA3G357800, AALP_AA3G102800, AALP_AA6G226900, AALP_AAs55493U000100,
AALP_AA8G040300, AALP_AA1G333700, AALP_AA6G101400, AALP_AA4G075600, AALP_AA5G201900, AALP_AA8G327400, AALP_AA3G311600, AALP_AA7G266700, AALP_AA5G148000, AALP_AA1G261900, AALP_AA1G187500, AALP_AA6G211900, AALP_AA2G065600, AALP_AA8G118500, AALP_AA7G212100, AALP_AA5G081700, AALP_AA6G136600, AALP_AA2G182200, AALP_AA4G003000, AALP_AA2G100500, AALP_AA1G038500, AALP_AA3G198500, AALP_AA7G163000, AALP_AA3G218800, AALP_AA5G034400,
AALP_AA2G095900, AALP_AA8G367800, AALP_AA2G073500, AALP_AA6G058300, AALP_AA7G061300, AALP_AA8G507300, AALP_AA5G288500, AALP_AA2G047000, AALP_AA7G032700, AALP_AA8G038300, AALP_AA7G130100
